A KEGG organism pathway
Organism: Virgibacillus salarius (Prokaryotes > Bacteria > Bacilli > Virgibacillus)
Projected from a reference pathway through KEGG orthologs, so not all of it need apply to this organism.
Only part of this genome's gene assignments is listed here.

[Reaction sequence 1]
1) Acetyl-CoA <=> Acetyl phosphate. Acetyl-CoA + Orthophosphate <=> CoA + Acetyl phosphate (R00230, EC 2.3.1.8). Catalysed by phosphate acetyltransferase: pta (PD280_09300).
2) Acetyl phosphate <=> Acetate. ATP + Acetate <=> ADP + Acetyl phosphate (R00315, EC 2.7.2.1). Catalysed by acetate kinase: PD280_13870.

[Further reactions]
* Pyruvate + Thiamin diphosphate => 2-(alpha-Hydroxyethyl)thiamine diphosphate. Pyruvate + Thiamin diphosphate <=> 2-(alpha-Hydroxyethyl)thiamine diphosphate + CO2 (R00014, EC 1.2.4.1). Catalysed by pyruvate dehydrogenase E1 component subunit alpha: pdhA (PD280_04140), pdhA (PD280_18865).
* 2-(alpha-Hydroxyethyl)thiamine diphosphate + Enzyme N6-(lipoyl)lysine <=> [Dihydrolipoyllysine-residue acetyltransferase] S-acetyldihydrolipoyllysine + Thiamin diphosphate (R03270, EC 1.2.4.1). Catalysed by pyruvate dehydrogenase E1 component subunit alpha: pdhA.
* [Dihydrolipoyllysine-residue acetyltransferase] S-acetyldihydrolipoyllysine <=> Acetyl-CoA + Enzyme N6-(dihydrolipoyl)lysine. Acetyl-CoA + Enzyme N6-(dihydrolipoyl)lysine <=> CoA + [Dihydrolipoyllysine-residue acetyltransferase] S-acetyldihydrolipoyllysine (R02569, EC 2.3.1.12). Catalysed by pyruvate dehydrogenase E2 component (dihydrolipoyllysine-residue acetyltransferase): PD280_17040, PD280_18855.
* Enzyme N6-(dihydrolipoyl)lysine <=> Enzyme N6-(lipoyl)lysine. Enzyme N6-(dihydrolipoyl)lysine + NAD+ <=> Enzyme N6-(lipoyl)lysine + NADH + H+ (R07618, EC 1.8.1.4). Catalysed by dihydrolipoyl dehydrogenase: PD280_04125, lpdA (PD280_17035).
* Oxaloacetate <=> (S)-Malate. (S)-Malate + NAD+ <=> Oxaloacetate + NADH + H+ (R00342, EC 1.1.1.37). Catalysed by malate dehydrogenase: mdh (PD280_14000).
* Phosphoenolpyruvate => Pyruvate. ATP + Pyruvate <=> ADP + Phosphoenolpyruvate (R00200, EC 2.7.1.40). Catalysed by pyruvate kinase: pyk (PD280_13975).
* Acetyl phosphate => Acetate. Acetyl phosphate + H2O <=> Acetate + Orthophosphate (R00317, EC 3.6.1.7). Catalysed by acylphosphatase: PD280_16535.
* Acetyl-CoA => Malonyl-CoA. ATP + Acetyl-CoA + HCO3- <=> ADP + Orthophosphate + Malonyl-CoA (R00742, EC 6.4.1.2). Catalysed by acetyl-CoA carboxylase, biotin carboxylase subunit: PD280_16725; acetyl-CoA carboxylase carboxyl transferase subunit beta: accD (PD280_13960).
* Phosphoenolpyruvate => Pyruvate. Nucleoside triphosphate + Pyruvate <=> NDP + Phosphoenolpyruvate (R02320, EC 2.7.1.40). Catalysed by pyruvate kinase: pyk.
* (S)-Lactate <=> Pyruvate. (S)-Lactate + NAD+ <=> Pyruvate + NADH + H+ (R00703, EC 1.1.1.27). Catalysed by L-lactate dehydrogenase: PD280_05025.
* Acetaldehyde <=> Acetate. Acetaldehyde + NADP+ + H2O <=> Acetate + NADPH + H+ (R00711, EC 1.2.1.-). Catalysed by aldehyde dehydrogenase: PD280_12065.

The pathway described above: Pyruvate metabolism - Virgibacillus salarius
KEGG pathway vss00620
Class: Metabolism > Carbohydrate metabolism

[Modules complete in this genome]
* Phosphate acetyltransferase-acetate kinase pathway, acetyl-CoA => acetate (M00579)
